EMBL GEMs Leucobacter celer subsp astrifaciens CBX151: Transport, Outer Membrane Porin
Organism: Leucobacter celer subsp astrifaciens CBX151
32 reactions and 1 gene.
The model file names no subsystems; reactions are grouped by the subsystem or pathway that their identifiers have in BiGG, VMH, KEGG or MetaCyc, so a group may be only a fragment of its pathway.

- 3 Hydroxyphenylacetic acid [extracellular space] <=> 3 Hydroxyphenylacetic acid [periplasm]. 3 hydroxyphenylacetic acid transport via diffusion extracellular to periplasm, encoded by WP_053383178.1.
- 2-Oxoglutarate [extracellular space] <=> 2-Oxoglutarate [periplasm]. Alpha-ketoglutarate transport via diffusion (extracellular to periplasm), no gene assigned.
- D-Alanyl-D-alanine [extracellular space] <=> D-Alanyl-D-alanine [periplasm]. D-alanyl-D-alanine (DalaDala) transport via diffusion (extracellular to periplasm), no gene assigned.
- L-Alanine [extracellular space] <=> L-Alanine [periplasm]. L-alanine transport via diffusion (extracellular to periplasm), no gene assigned.
- N-Acetyl-D-glucosamine(anhydrous)N-Acetylmuramic acid [extracellular space] <=> N-Acetyl-D-glucosamine(anhydrous)N-Acetylmuramic acid [periplasm]. GlcNAc-anhMurNAc transport via diffusion (extracellular to periplasm), no gene assigned.
- L-Aspartate [extracellular space] <=> L-Aspartate [periplasm]. L-aspartate transport via diffusion (extracellular to periplasm), no gene assigned.
- Beta-Alanine [extracellular space] <=> Beta-Alanine [periplasm]. Beta-alanine transport via diffusion (extracellular to periplasm), no gene assigned.
- Cadmium [extracellular space] <=> Cadmium [periplasm]. Cadmium (Cd+2) transport via diffusion (extracellular to periplasm), no gene assigned.
- Choline [extracellular space] <=> Choline [periplasm]. Choline transport via diffusion (extracellular to periplasm), no gene assigned.
- L-Carnitine [extracellular space] <=> L-Carnitine [periplasm]. L-carnitine transport via diffusion (extracellular to periplasm), no gene assigned.
- L-Cysteine [extracellular space] <=> L-Cysteine [periplasm]. L-cysteine transport via diffusion (extracellular to periplasm), no gene assigned.
- D Arabinose [extracellular space] <=> D Arabinose [periplasm]. D-arabinose transport via diffusion (extracellular to periplasm), encoded by WP_053383178.1.
- Decanoate (n-C10:0) [extracellular space] <=> Decanoate (n-C10:0) [periplasm]. Decanoate transport via diffusion (extracellular to periplasm), no gene assigned.
- D-Serine [extracellular space] <=> D-Serine [periplasm]. D-serine transport via diffusion (extracellular to periplasm), no gene assigned.
- D-Glucose [extracellular space] <=> D-Glucose [periplasm]. Glucose transport via diffusion (extracellular to periplasm), no gene assigned.
- L-Glutamate [extracellular space] <=> L-Glutamate [periplasm]. L-glutamate transport via diffusion (extracellular to periplasm), no gene assigned.
- Glycine betaine [extracellular space] <=> Glycine betaine [periplasm]. Glycine betaine transport via diffusion (extracellular to periplasm), no gene assigned.
- Glycine [extracellular space] <=> Glycine [periplasm]. Glycine transport via diffusion (extracellular to periplasm), no gene assigned.
- Reduced glutathione [extracellular space] <=> Reduced glutathione [periplasm]. Glutathione transport via diffusion (extracellular to periplasm), no gene assigned.
- H2O [extracellular space] <=> H2O [periplasm]. H2O transport via diffusion (extracellular to periplasm), spontaneous (no gene).
- Ammonium [extracellular space] <=> Ammonium [periplasm]. Ammonia transport via diffusion (extracellular to periplasm), spontaneous (no gene).
- Octanoate (n-C8:0) [extracellular space] <=> Octanoate (n-C8:0) [periplasm]. Octanoate transport via diffusion (extracellular to periplasm), no gene assigned.
- Propanal [extracellular space] <=> Propanal [periplasm]. Propanal transport via diffusion (extracellular to periplasm), no gene assigned.
- Propionate (n-C3:0) [extracellular space] <=> Propionate (n-C3:0) [periplasm]. Propionate transport via diffusion, no gene assigned.
- L-Prolinylglycine [extracellular space] <=> L-Prolinylglycine [periplasm]. L-Prolinylglycine transport via diffusion (extracellular to periplasm), no gene assigned.
- Putrescine [extracellular space] <=> Putrescine [periplasm]. Putrescine transport via diffusion (extracellular to periplasm), no gene assigned.
- D-Ribose [extracellular space] <=> D-Ribose [periplasm]. Ribose transport via diffusion (extracellular to periplasm), no gene assigned.
- Shikimate [extracellular space] <=> Shikimate [periplasm]. Shikimate transport via diffusion (extracellular to periplasm), no gene assigned.
- Spermidine [extracellular space] <=> Spermidine [periplasm]. Spermidine transport via diffusion (extracellular to periplasm), no gene assigned.
- L-Tyrosine [extracellular space] <=> L-Tyrosine [periplasm]. L-tyrosine transport via diffusion (extracellular to periplasm), no gene assigned.
- UMP [extracellular space] <=> UMP [periplasm]. UMP transport via diffusion (extracellular to periplasm), no gene assigned.
- Uracil [extracellular space] <=> Uracil [periplasm]. Uracil transport via diffusion (extracellular to periplasm), no gene assigned.